Exchange and demand reactions in unclassified Prevotellaceae (metagenomic species pangenome msp_0547)
Subsystem of Gut microbiome atlas model msp_0547, a genome-scale metabolic model of unclassified Prevotellaceae (metagenomic species pangenome msp_0547). It holds 132 reactions.

Boundary reactions, boundary, both ways: Cl-; Cu2+; Mg; Ca2+; H2O; Fe2+; fe3; L-Alanine; L-Arginine; L-Asparagine; L-Aspartate; L-Cysteine; L-Glutamate; L-Glutamine; L-Histidine; L-Isoleucine; L-Leucine; L-Lysine; L-Methionine; L-Phenylalanine; L-Threonine; L-Tryptophan; L-Tyrosine; L-Valine; Glycine; L-Proline; Mn2+; Co2+; Folate; H+; Zn2+; L-Serine.

Boundary reactions, boundary, enters the system: Sulfate; Phosphate; D-Glucose; Adenosine; AMP; Deoxyadenosine; Deoxycytidine; D-Ribose; Heme; HYXN; Inosine; LACT; L-Arabinose; Maltose; Niacin; Pyridoxal; Riboflavin; Sucrose; Thymidine; Thyminose; Uracil; Uridine; PAN; D-Fructose; D-Mannose; L-Rhamnose; beta D-Galactose; Starch; Melibiose.

Boundary reactions, boundary, closed by default: NH3; Nitrite; O2; Amylotriose; BIOT; Cytidine; Cytosine; D-Alanine; Deoxyguanosine; Deoxyinosine; Deoxyuridine; D-Serine; GLUM; Glycerol; GSH; Guanine; Homocysteine; L-Inositol; Ornithine; PPi; XAN; 5'-Deoxyadenosine; Citrate; Cys-Gly; Glycolaldehyde; Maltohexaose; Methanol; N-Acetyl-D-glucosamine; PM; Putrescine; Sorbitol; Spermidine; Taurine; Thiamin; TRHL; Oxidized glutathione; Adenine; Nicotinamide; D-Glutamate; N-Acetyl-D-mannosamine; Siroheme; Selenate; Menaquinone 7; 2-Demethylmenaquinone 8; Menaquinone 8; Ubiquinone-8; ABEE; Neu5Ac; Nicotinamide ribonucleotide; 1,2-Diacyl-sn-glycerol dioctadecanoyl; L-Fucose; Arabinan; Amylose; Melitose; H2O2; Sulfite.

Boundary reactions, boundary, leaves the system: Biomass; D-Lactate; Ethanol; Formate; Propionate; CO2; Acetate; Succinate; H2S; Acetaldehyde; Choline; Acetoacetate; Fumarate; indol; Isovaleric acid.